Protoheme biosynthesis in Reichenbachiella faecimaris

Class: Porphyrin-containing compound metabolism. Proteins placed by automatic annotation (unreviewed entries).

Sub-pathway: protoheme from protoporphyrin-IX
Step 1 of 1: protoporphyrin ferrochelatase (EC 4.98.1.1); coproporphyrin ferrochelatase (EC 4.99.1.9). Genes: hemH (SAMN04488029_2320, A0A1W2GFL4)
  heme b + 2 H(+) = protoporphyrin IX + Fe(2+) [RHEA:22584]
  Fe-coproporphyrin III + 2 H(+) = coproporphyrin III + Fe(2+) [RHEA:49572]
